Butanoate metabolism in Fulvimarina pelagi HTCC2506
Subsystem of AGORA2 Fulvimarina pelagi HTCC2506, a genome-scale metabolic model of Fulvimarina pelagi HTCC2506, version 2.01. It holds 10 reactions and 8 genes.

1. acyl-CoA dehydrogenase (hexanoyl-CoA) (ACOAD2), EC 1.3.8.1
   H+ + trans-Hex-2-enoyl-CoA + NADH <=> Hexanoyl-CoA (n-C6:0CoA) + NAD+  (cytosol)
   Genes: FP2506_RS11165

2. (R)-3-Hydroxybutanoate:NAD+ oxidoreductase (BDH), EC 1.1.1.30
   (R)-3-hydroxybutyrate + NAD+ <=> Acetoacetate + H+ + NADH  (cytosol)
   Genes: FP2506_RS14930

3. glutaryl-CoA dehydrogenase (GLUTCOADH2), EC 1.3.8.6
   FAD + glutaryl-CoA(5-) + H+ => crotonoyl-CoA(4-) + CO2 + FADH2  (cytosol)

4. acyl-CoA dehydrogenase (butanoyl-CoA) (ACOAD1), EC 1.3.8.1
   crotonoyl-CoA(4-) + H+ + NADH <=> Butanoyl-CoA + NAD+  (cytosol)
   Genes: FP2506_RS11165 or FP2506_RS08620

5. Hydroxymethylglutaryl-CoA lyase (HMGL), EC 4.1.3.4
   Hydroxymethylglutaryl-CoA => Acetoacetate + Acetyl-CoA  (cytosol)
   Genes: FP2506_RS08500

6. malate decarboxylating oxidoreductase (decarboxylating) (MALDDH), EC 1.1.1.83
   D-Malate + NAD+ => CO2 + NADH + Pyruvate  (cytosol)
   Genes: FP2506_RS13050 and FP2506_RS13050

7. acetoacetyl-CoA reductase reversible (PHPB2i)
   Acetoacetyl-CoA + H+ + NADPH => (S)-3-hydroxybutanoyl-CoA(4-) + NADP+  (cytosol)
   Genes: FP2506_RS04650

8. (S)-3-Hydroxybutanoyl-coa[c] 3-epimerase (3HBCOAE), EC 5.1.2.3
   (S)-3-hydroxybutanoyl-CoA(4-) <=> (R)-3-hydroxybutanoyl-CoA(4-)  (cytosol)
   Genes: FP2506_RS11155

9. succinate-semialdehyde dehydrogenase (NAD), reversible (SSALxr), EC 1.2.1.16, 1.2.1.24
   H2O + NAD+ + Succinic semialdehyde <=> 2 H+ + NADH + Succinate  (cytosol)
   Genes: FP2506_RS14525

10. succinate-semialdehyde dehydrogenase (NADP), reversible (SSALyr), EC 1.2.1.16
   H2O + NADP+ + Succinic semialdehyde <=> 2 H+ + NADPH + Succinate  (cytosol)
   Genes: FP2506_RS14525

Genes: FP2506_RS11155, FP2506_RS11165, FP2506_RS08620, FP2506_RS14930, FP2506_RS08500, FP2506_RS13050, FP2506_RS04650, FP2506_RS14525